Ethylene biosynthesis and signaling

Organism: Phyllostachys edulis
Source: Plant Reactome R-PED-5225808

Inferred computationally, by protein orthology, from the curated rice pathway; names of forms and residue numbers follow that pathway's proteins.

Part of: Hormone signaling, transport, and metabolism
Sub-pathways:
- Ethylene biosynthesis from methionine
- Ethylene mediated signaling

Participating genes (sub-pathways included) (21): PH01000000G2120, PH01000018G0790, PH01000021G0990, PH01000140G1330, PH01000207G0080, PH01000212G0090, PH01000311G0660, PH01000343G0330, PH01000358G0110, PH01000445G0430, PH01000928G0490, PH01001072G0280, PH01001072G0470, PH01001127G0560, PH01001170G0500, PH01002422G0030, PH01002446G0190, PH01002487G0230, PH01005299G0030, PH01005673G0050, PH01007432G0010